Isopentenyl diphosphate biosynthesis via mevalonate pathway in Drosophila mojavensis

Class: Isoprenoid biosynthesis. Proteins placed by automatic annotation (unreviewed entries).

Sub-pathway: isopentenyl diphosphate from (R)-mevalonate
Step 1 of 3: mevalonate kinase (EC 2.7.1.36). Genes: Dmoj\GI19067 (Dmoj_GI19067, B4KRU3)
  (R)-mevalonate + ATP = (R)-5-phosphomevalonate + ADP + H(+) [RHEA:17065]

Not placed at a step:
Other members. Genes: Dmoj\GI17248 (Dmoj_GI17248, B4KKI5)
